Organism: Pogona vitticeps. Proteins placed by automatic annotation (unreviewed entries).

Sub-pathway: (S)-3-hydroxy-3-methylglutaryl-CoA from 3-isovaleryl-CoA
Step 1 of 3: isovaleryl-CoA dehydrogenase (EC 1.3.8.4); short-chain acyl-CoA dehydrogenase (EC 1.3.8.1). Genes: IVD (A0A6J0TSV5)
  3-methylbutanoyl-CoA + oxidized [electron-transfer flavoprotein] + H(+) = 3-methylbut-2-enoyl-CoA + reduced [electron-transfer flavoprotein] [RHEA:12276]
  butanoyl-CoA + oxidized [electron-transfer flavoprotein] + H(+) = (2E)-butenoyl-CoA + reduced [electron-transfer flavoprotein] [RHEA:24004]
  hexanoyl-CoA + oxidized [electron-transfer flavoprotein] + H(+) = (2E)-hexenoyl-CoA + reduced [electron-transfer flavoprotein] [RHEA:43464]
  pentanoyl-CoA + oxidized [electron-transfer flavoprotein] + H(+) = (2E)-pentenoyl-CoA + reduced [electron-transfer flavoprotein] [RHEA:43456]

Pathway: L-leucine degradation (amino-acid degradation) in Pogona vitticeps.
